One subsystem of EMBL GEMs Burkholderia mallei ATCC 23344, a genome-scale metabolic model of Burkholderia mallei ATCC 23344: 4 reactions and 5 genes.
The model file names no subsystems; reactions are grouped by the subsystem or pathway that their identifiers have in BiGG, VMH, KEGG or MetaCyc, so a group may be only a fragment of its pathway.

1. Glycine C acetyltransferase  irreversible, EC 2.3.1.37
   L-2-Amino-3-oxobutanoate + Coenzyme A → Acetyl-CoA + Glycine  (cytosol)
   Genes: YP_104862.1

2. HSDx, EC 1.1.1.3
   L-Homoserine + Nicotinamide adenine dinucleotide ⇌ L-Aspartate 4-semialdehyde + H+ + Nicotinamide adenine dinucleotide - reduced  (cytosol)
   Genes: YP_103043.1

3. L-allo-Threonine Aldolase, EC 4.1.2.5
   L-Allo-threonine → Acetaldehyde + Glycine  (cytosol)
   Genes: YP_103654.1 or YP_106385.1

4. Threonine aldolase, EC 4.1.2.5
   L-Threonine → Acetaldehyde + Glycine  (cytosol)
   Genes: YP_103654.1 or YP_105243.1 or YP_106385.1

Subsystem: Glycine, serine, alanine, and threonine metabolism